One subsystem of Gut microbiome atlas model msp_0526, a genome-scale metabolic model of unclassified Clostridiales 4 (metagenomic species pangenome msp_0526): 10 reactions.
The model file names no subsystems; reactions are grouped by the subsystem or pathway that their identifiers have in BiGG, VMH, KEGG or MetaCyc, so a group may be only a fragment of its pathway.

reaction | equation | compartment | EC | gene rule | PMID
4-Hydroxy-2-oxoglutarate glyoxylate-lyase | 4-Hydroxy-2-oxoglutarate → Pyruvate + Glyoxalate | cytosol | 4.1.3.16, 4.1.1.3, 4.1.2.14 | - | -
Glycolate:NAD+ oxidoreductase | NADH + Glyoxalate + H+ → NAD + Glycolate | cytosol | 1.1.1.26, 1.1.1.29 | - | -
(S)-2-Hydroxy-acid:oxygen 2-oxidoreductase | O2 + Glycolate → H2O2 + Glyoxalate | cytosol | 1.1.3.15 | - | -
glycine synthase | NAD + Glycine + Tetrahydrofolate ⇌ NADH + CO2 + NH3 + 5-10-Methylenetetrahydrofolate | cytosol | 2.1.2.10 | - | -
glycolaldehyde:NAD+ oxidoreductase | H2O + NAD + Glycolaldehyde → NADH + 2 H+ + Glycolate | cytosol | 1.2.1.21 | - | -
2-Phosphoglycolate phosphohydrolase | H2O + 2-Phosphoglycolate → Phosphate + H+ + Glycolate | cytosol | 3.1.3.18 | - | -
(R)-Glycerate:NAD+ oxidoreductase | NADH + H+ + Tartronate semialdehyde → NAD + Glycerate | cytosol | 1.1.1.60 | - | -
(R)-Glycerate:NADP+ oxidoreductase | NADPH + H+ + Tartronate semialdehyde → NADP + Glycerate | cytosol | 1.1.1.60 | - | -
(R)-3-Hydroxybutanoyl-CoA:NADP+ oxidoreductase | NADPH + H+ + Acetoacetyl-CoA → NADP + (R)-3-Hydroxybutanoyl-CoA | cytosol | 1.1.1.36 | - | -
L-Glutamate:ferredoxin oxidoreductase (transaminating) | 2-Oxoglutarate + L-Glutamine + 2 H+ + 2 Reducedferredoxin → 2 L-Glutamate + 2 Oxidizedferredoxin | cytosol | 1.4.7.1 | - | -

Subsystem: Glyoxylate and dicarboxylate metabolism